PCSK9
Organism: Homo sapiens

Predicted complexes listed under this subunit:
ST3GAL4, PCSK9 [hu.MAP3]
IDUA, LAMB3, PCSK9, TOR3A [hu.MAP3]
LAMB3, PCSK9, OMA1, TOR3A [hu.MAP3]
ST3GAL4, PCSK9, C1GALT1C1 [hu.MAP3]